Organism: Candidatus Pelagibacter giovannonii. Proteins placed by automatic annotation (unreviewed entries).

Sub-pathway: L-glutamate 5-semialdehyde from L-glutamate
Step 1 of 2: glutamate 5-kinase (EC 2.7.2.11). Genes: proB (E5R92_05210, A0A6H1Q2X7)
  L-glutamate + ATP = L-glutamyl 5-phosphate + ADP [RHEA:14877]
Step 2 of 2: glutamate-5-semialdehyde dehydrogenase (EC 1.2.1.41). Genes: proA (E5R92_05205, A0A6H1Q2M3)
  L-glutamate 5-semialdehyde + phosphate + NADP(+) = L-glutamyl 5-phosphate + NADPH + H(+) [RHEA:19541]

Pathway: L-proline biosynthesis (amino-acid biosynthesis) in Candidatus Pelagibacter giovannonii.
